MapMan bin: Vesicle trafficking > post-Golgi trafficking > vesicle tethering > GARP/EARP complexes > component VPS52/POK
Species: Solanum lycopersicum
Database: MapMan bin assignment (PLAZA 5.0)
Identifier: 22.3.4.8.2
Parent bin: Vesicle trafficking > post-Golgi trafficking > vesicle tethering > GARP/EARP complexes

Genes assigned to this bin (1):
- LOC101244137 (vacuolar protein sorting-associated protein 52 A-like)
